Phosphotransferase system (PTS) - Halobacillus mangrovi
KEGG pathway hmn02060
Organism: Halobacillus mangrovi (Prokaryotes > Bacteria > Bacilli > Halobacillus)
Derived from the reference map by orthology, which does not show that the pathway is active here.
Class: Environmental Information Processing > Membrane transport

The phosphoenolpyruvate (PEP)-dependent phosphotransferase system (PTS) is a major mechanism used by bacteria for uptake of carbohydrates, particularly hexoses, hexitols, and disaccharides, where the source of energy is from PEP. The PTS consists of two general components, enzyme I (EI) and histidine phosphocarrier protein (HPr), and of membrane-bound sugar specific permeases (enzymes II). Each enzyme II (EII) complex consists of one or two hydrophobic integral membrane domains (domains C and D) and two hydrophilic domains (domains A and B). EII complexes may exist as distinct proteins or as a single multidomain protein. The PTS catalyzes the uptake of carbohydrates and their conversion into their respective phosphoesters during transport. There are four successive phosphoryl transfers in the PTS. Initial autophosphorylation of EI, using PEP as a substrate, is followed by transfer of the phosphoryl group from EI to HPr. EIIA catalyzes the self-phosphoryl transfer from HPr after which the phosphoryl group is transferred to histidine or cysteine residues of EIIB. The sugar is transported through the membrane-bound EIIC and is phosphorylated by the appropriate sugar-specific EIIB.

[Interactions and regulation (reference wiring, genes placed by orthology)]
* HM131_06950 [ptsI] activates HM131_06955 [ptsH]/HM131_16130 [ptsH] by phosphorylation.
* HM131_06955 [ptsH]/HM131_16130 [ptsH] activates HM131_03230 [crr]/HM131_03490 [crr], HM131_06145 [nagE], HM131_04700 [scrA], the complex of HM131_03235 [treB] + HM131_03230 [crr]/HM131_03490 [crr], HM131_01660 [cmtB] group (HM131_01660 [cmtB], HM131_16565 [cmtB], HM131_01655 [mtlA], HM131_16575 [mtlA]), HM131_05200 [mngA], the complex of HM131_00065 [gatB] group (HM131_00065 [gatB], HM131_00070 [gatB], HM131_20515 [gatB], HM131_20520 [gatB]) + HM131_00060 [gatC]/HM131_20510 [gatC] + HM131_00075 [gatA]/HM131_20525 [gatA], the complex of HM131_05285 [ulaA] + HM131_05290 [ulaB], HM131_01960 [ptsG]/HM131_16135 [ptsG] and HM131_06175 [manP] by phosphorylation.
* HM131_03230 [crr]/HM131_03490 [crr] is linked to D-Glucose 6-phosphate (relation type not given).
* HM131_01960 [ptsG]/HM131_16135 [ptsG] is linked to D-Glucose 6-phosphate (relation type not given).
* HM131_06145 [nagE] is linked to N-Acetyl-D-glucosamine 6-phosphate (relation type not given).
* HM131_03230 [crr]/HM131_03490 [crr] is linked to Maltose 6'-phosphate/D-Glucose 6-phosphate (relation type not given).
* HM131_04700 [scrA] is linked to Sucrose 6-phosphate (relation type not given).
* HM131_03230 [crr]/HM131_03490 [crr] is linked to Arbutin 6-phosphate/Salicin 6-phosphate/6-Phospho-beta-D-glucosyl-(1,4)-D-glucose (relation type not given).
* HM131_03230 [crr]/HM131_03490 [crr] is linked to N-Acetylmuramic acid 6-phosphate (relation type not given).
* The complex of HM131_03235 [treB] + HM131_03230 [crr]/HM131_03490 [crr] is linked to alpha,alpha'-Trehalose 6-phosphate (relation type not given).
* The complex of HM131_00065 [gatB] group + HM131_00060 [gatC]/HM131_20510 [gatC] + HM131_00075 [gatA]/HM131_20525 [gatA] is linked to Galactitol 1-phosphate (relation type not given).
* HM131_06175 [manP] activates D-Mannose 6-phosphate by phosphorylation.
* HM131_05200 [mngA] is linked to 2-O-(6-Phospho-alpha-mannosyl)-D-glycerate (relation type not given).
* HM131_01660 [cmtB] group is linked to D-Mannitol 1-phosphate (relation type not given).
* The complex of HM131_05285 [ulaA] + HM131_05290 [ulaB] is linked to L-Ascorbate 6-phosphate (relation type not given).
* HM131_06955 [ptsH]/HM131_16130 [ptsH] activates HM131_04615 [fruA]/HM131_06960 [fruA] by phosphorylation.
* D-Glucose is linked to HM131_03230 [crr]/HM131_03490 [crr] (relation type not given).
* HM131_06965 [fruK] is linked to beta-D-Fructose 1,6-bisphosphate (relation type not given).
* N-Acetyl-D-glucosamine is linked to HM131_06145 [nagE] (relation type not given).
* Maltose/D-Glucose is linked to HM131_03230 [crr]/HM131_03490 [crr] (relation type not given).
* D-Glucose/D-Glucoside is linked to HM131_01960 [ptsG]/HM131_16135 [ptsG] (relation type not given).
* Sucrose is linked to HM131_04700 [scrA] (relation type not given).
* Arbutin/Salicin/Cellobiose is linked to HM131_03230 [crr]/HM131_03490 [crr] (relation type not given).
* alpha,alpha-Trehalose is linked to the complex of HM131_03235 [treB] + HM131_03230 [crr]/HM131_03490 [crr] (relation type not given).
* N-Acetylmuramate is linked to HM131_03230 [crr]/HM131_03490 [crr] (relation type not given).
* Galactitol is linked to the complex of HM131_00065 [gatB] group + HM131_00060 [gatC]/HM131_20510 [gatC] + HM131_00075 [gatA]/HM131_20525 [gatA] (relation type not given).
* Mannitol is linked to HM131_01660 [cmtB] group (relation type not given).
* 2-O-(alpha-D-Mannosyl)-D-glycerate is linked to HM131_05200 [mngA] (relation type not given).
* D-Mannose activates HM131_06175 [manP] by phosphorylation.
* Ascorbate is linked to the complex of HM131_05285 [ulaA] + HM131_05290 [ulaB] (relation type not given).

[Genes]
* HM131_06950: phosphoenolpyruvate--protein phosphotransferase [K08483; EC 2.7.3.9]
* HM131_06955: phosphocarrier protein HPr [K02784]
* HM131_16130: phosphocarrier protein HPr [K02784]
* HM131_01960: PTS sugar transporter subunit IIA [K20118; EC 2.7.1.199]
* HM131_16135: PTS glucose transporter subunit IICBA [K20118; EC 2.7.1.199]
* HM131_03230: PTS glucose transporter subunit IIA [K02777; EC 2.7.1.-]
* HM131_03490: PTS glucose transporter subunit IIA [K02777; EC 2.7.1.-]
* HM131_06145: PTS sugar transporter [K02804; EC 2.7.1.193]
* HM131_04700: PTS sugar transporter subunit IIA [K02810; EC 2.7.1.211]
* HM131_03235: PTS trehalose transporter subunit IIBC [K02819; EC 2.7.1.201]
* HM131_06175: PTS mannose transporter subunit IIABC [K25814; EC 2.7.1.191]
* HM131_01660: transcriptional regulator [K02798; EC 2.7.1.197]
* HM131_16565: PTS mannitol transporter subunit IIA [K02798; EC 2.7.1.197]
* HM131_01655: PTS mannitol transporter subunit IIBC [K02800; EC 2.7.1.197]
* HM131_16575: PTS mannitol transporter subunit IICBA [K02800; EC 2.7.1.197]
* HM131_05200: PTS 2-O-a-mannosyl-D-glycerate transporter subunit IIABC [K11200; EC 2.7.1.195]
* HM131_00075: PTS sugar transporter subunit IIA [K02773; EC 2.7.1.200]
* HM131_20525: PTS sugar transporter subunit IIA [K02773; EC 2.7.1.200]
* HM131_00065: PTS galactitol transporter subunit IIB [K02774; EC 2.7.1.200]
* HM131_00070: PTS galactitol transporter subunit IIB [K02774; EC 2.7.1.200]
* HM131_20515: PTS galactitol transporter subunit IIB [K02774; EC 2.7.1.200]
* HM131_20520: PTS galactitol transporter subunit IIB [K02774; EC 2.7.1.200]
* HM131_00060: PTS galactitol transporter subunit IIC [K02775]
* HM131_20510: PTS galactitol transporter subunit IIC [K02775]
* HM131_05290: PTS lactose transporter subunit IIB [K02822; EC 2.7.1.194]
* HM131_05285: PTS ascorbate transporter subunit IIC [K03475]
* HM131_04615: PTS fructose transporter subunit IIABC [K02770; EC 2.7.1.202]
* HM131_06960: PTS fructose transporter subunit IIA [K02770; EC 2.7.1.202]
* HM131_06965: 1-phosphofructokinase [K00882; EC 2.7.1.56]
